Starch and sucrose metabolism - Alicycliphilus denitrificans BC
KEGG pathway adn00500
Organism: Alicycliphilus denitrificans BC (Prokaryotes > Bacteria > Betaproteobacteria > Alicycliphilus)
Projected from a reference pathway through KEGG orthologs, so not all of it need apply to this organism.
Class: Metabolism > Carbohydrate metabolism

Reactions:
  D-Glucose 1-phosphate => UDP-glucose. UTP + D-Glucose 1-phosphate <=> Diphosphate + UDP-glucose (R00289, EC 2.7.7.9). Catalysed by UTP--glucose-1-phosphate uridylyltransferase: Alide_2821.
  D-Glucose => D-Glucose 6-phosphate. ATP + D-Glucose <=> ADP + D-Glucose 6-phosphate (R00299, EC 2.7.1.2). Catalysed by glucokinase: Alide_0598.
  D-Glucose 6-phosphate <=> D-Fructose 6-phosphate (R00771, EC 5.3.1.9). Catalysed by glucose-6-phosphate isomerase: Alide_0817.
  UDP-glucose + D-Glucose 6-phosphate => alpha,alpha'-Trehalose 6-phosphate. UDP-glucose + alpha-D-Glucose 6-phosphate <=> UDP + alpha,alpha'-Trehalose 6-phosphate (R02737, EC 2.4.1.15). Catalysed by trehalose 6-phosphate synthase: Alide_0599.
  alpha,alpha'-Trehalose 6-phosphate => alpha,alpha-Trehalose. alpha,alpha'-Trehalose 6-phosphate + H2O <=> alpha,alpha-Trehalose + Orthophosphate (R02778, EC 3.1.3.12). Catalysed by trehalose 6-phosphate phosphatase: Alide_0601.
